# Valine, leucine and isoleucine degradation - Pyrobaculum oguniense
KEGG pathway pog00280
Organism: Pyrobaculum oguniense (Prokaryotes > Archaea > Thermoproteota > Pyrobaculum)
Derived from the reference map by orthology, which does not show that the pathway is active here.
Class: Metabolism > Amino acid metabolism

## Reactions
- L-Leucine <=> 4-Methyl-2-oxopentanoate. L-Leucine + 2-Oxoglutarate <=> 4-Methyl-2-oxopentanoate + L-Glutamate (R01090, EC 2.6.1.42). Catalysed by branched-chain amino acid aminotransferase: Pogu_0413.
- Enzyme N6-(dihydrolipoyl)lysine => Enzyme N6-(lipoyl)lysine. Enzyme N6-(dihydrolipoyl)lysine + NAD+ <=> Enzyme N6-(lipoyl)lysine + NADH + H+ (R07618, EC 1.8.1.4). Catalysed by dihydrolipoyl dehydrogenase: Pogu_1069.
- 2-Methylbut-2-enoyl-CoA => (2S,3S)-3-Hydroxy-2-methylbutanoyl-CoA. (2S,3S)-3-Hydroxy-2-methylbutanoyl-CoA <=> 2-Methylbut-2-enoyl-CoA + H2O (R04204, EC 4.2.1.17). Catalysed by enoyl-CoA hydratase: Pogu_1350.
- 2-Methylacetoacetyl-CoA => Propanoyl-CoA + Acetyl-CoA. Propanoyl-CoA + Acetyl-CoA <=> CoA + 2-Methylacetoacetyl-CoA (R00927, EC 2.3.1.16). Catalysed by acetyl-CoA acyltransferase: Pogu_1207, Pogu_2674.
- Acetyl-CoA <=> Acetoacetyl-CoA. 2 Acetyl-CoA <=> CoA + Acetoacetyl-CoA (R00238, EC 2.3.1.16, 2.3.1.9). Catalysed by acetyl-CoA C-acetyltransferase: Pogu_1346, Pogu_1537, Pogu_1904, Pogu_1982, Pogu_1983, Pogu_1986, Pogu_2093, Pogu_2672; acetyl-CoA acyltransferase: Pogu_1207, Pogu_2674.
- Acetyl-CoA + Acetoacetyl-CoA => (S)-3-Hydroxy-3-methylglutaryl-CoA. (S)-3-Hydroxy-3-methylglutaryl-CoA + CoA <=> Acetyl-CoA + H2O + Acetoacetyl-CoA (R01978, EC 2.3.3.10). Catalysed by hydroxymethylglutaryl-CoA synthase: Pogu_1539.
- 2-Methylprop-2-enoyl-CoA => (S)-3-Hydroxyisobutyryl-CoA. 2-Methylprop-2-enoyl-CoA + H2O <=> (S)-3-Hydroxyisobutyryl-CoA (R04224, EC 4.2.1.17). Catalysed by enoyl-CoA hydratase: Pogu_1350.
- (S)-3-Hydroxyisobutyrate <=> (S)-Methylmalonate semialdehyde. (S)-3-Hydroxyisobutyrate + NAD+ <=> (S)-Methylmalonate semialdehyde + NADH + H+ (R05066, EC 1.1.1.31). Catalysed by 3-hydroxyisobutyrate dehydrogenase: Pogu_0870.
- (S)-Methylmalonate semialdehyde => Methylmalonate. (S)-Methylmalonate semialdehyde + NAD+ + H2O <=> Methylmalonate + NADH + H+ (R03869, EC 1.2.1.3). Catalysed by aldehyde dehydrogenase (NAD+): Pogu_1992.
- 3-Methylcrotonyl-CoA <=> 3-Hydroxyisovaleryl-CoA. 3-Hydroxyisovaleryl-CoA <=> 3-Methylcrotonyl-CoA + H2O (R04137, EC 4.2.1.17). Catalysed by enoyl-CoA hydratase: Pogu_1350.
- L-Valine <=> 3-Methyl-2-oxobutanoic acid. L-Valine + 2-Oxoglutarate <=> 3-Methyl-2-oxobutanoic acid + L-Glutamate (R01214, EC 2.6.1.42). Catalysed by branched-chain amino acid aminotransferase: Pogu_0413.
- 2-Methyl-3-oxopropanoate => Propanoyl-CoA. 2-Methyl-3-oxopropanoate + CoA + NAD+ <=> Propanoyl-CoA + CO2 + NADH + H+ (R00922, EC 1.2.1.27). Catalysed by malonate-semialdehyde dehydrogenase (acetylating) / methylmalonate-semialdehyde dehydrogenase: Pogu_1792.
- L-Isoleucine <=> (S)-3-Methyl-2-oxopentanoic acid. L-Isoleucine + 2-Oxoglutarate <=> (S)-3-Methyl-2-oxopentanoic acid + L-Glutamate (R02199, EC 2.6.1.42). Catalysed by branched-chain amino acid aminotransferase: Pogu_0413.

## Compounds on the reference map, across all species
Acetyl-CoA; Thiamin diphosphate; Succinyl-CoA; Propanoyl-CoA; L-Leucine; 3-Methyl-2-oxobutanoic acid; Acetoacetate; L-Valine; 4-Methyl-2-oxopentanoate; Acetoacetyl-CoA; 2-Methyl-3-oxopropanoate; (S)-3-Hydroxy-3-methylglutaryl-CoA; L-Isoleucine; 2-Methylpropanoyl-CoA; (S)-3-Methyl-2-oxopentanoic acid; (S)-Methylmalonyl-CoA; (R)-3-Amino-2-methylpropanoate; (R)-Methylmalonyl-CoA; Methylmalonate; 3-Methylbutanoyl-CoA; 3-Methylcrotonyl-CoA; 3-Methylglutaconyl-CoA; L-3-Aminoisobutanoate; 2-Methylacetoacetyl-CoA; 2-Methylbut-2-enoyl-CoA; 2-Methylprop-2-enoyl-CoA; (2S,3S)-3-Hydroxy-2-methylbutanoyl-CoA; Branched chain fatty acid; 3-Hydroxyisovaleryl-CoA; (S)-3-Hydroxyisobutyryl-CoA; (S)-3-Hydroxyisobutyrate; (S)-Methylmalonate semialdehyde; Enzyme N6-(lipoyl)lysine; Enzyme N6-(dihydrolipoyl)lysine; 3-Methyl-1-hydroxybutyl-ThPP; [Dihydrolipoyllysine-residue (2-methylpropanoyl)transferase] S-(3-methylbutanoyl)dihydrolipoyllysine; 2-Methyl-1-hydroxypropyl-ThPP; [Dihydrolipoyllysine-residue (2-methylpropanoyl)transferase] S-(2-methylpropanoyl)dihydrolipoyllysine; 2-Methyl-1-hydroxybutyl-ThPP; [Dihydrolipoyllysine-residue (2-methylpropanoyl)transferase] S-(2-methylbutanoyl)dihydrolipoyllysine; (S)-2-Methylbutanoyl-CoA; 3-Hydroxyisovalerate

## Related pathways
- Citrate cycle (TCA cycle); Pyrimidine metabolism; Valine, leucine and isoleucine biosynthesis; Propanoate metabolism; Terpenoid backbone biosynthesis
